(R,R)-butane-2,3-diol biosynthesis in Enterococcus caccae ATCC BAA-1240

Class: Polyol metabolism. Proteins placed by automatic annotation (unreviewed entries).

Sub-pathway: (R,R)-butane-2,3-diol from pyruvate
Step 2 of 3: acetolactate decarboxylase (EC 4.1.1.5). Genes: UC7_01752 (R3WVZ2)
  (2S)-2-acetolactate + H(+) = (R)-acetoin + CO2 [RHEA:21580]
